One subsystem of EMBL GEMs Nonomuraea pusilla DSM 43357, a genome-scale metabolic model of Nonomuraea pusilla DSM 43357: 5 reactions and 4 genes.
The model file names no subsystems; reactions are grouped by the subsystem or pathway that their identifiers have in BiGG, VMH, KEGG or MetaCyc, so a group may be only a fragment of its pathway.

- H2O + Acetamide => Acetate + Ammonium in the cytosol. Amidase (EC 3.5.1.4), encoded by WP_091103668.1.
- Choline + Nicotinamide adenine dinucleotide => Betaine aldehyde + H+ + Nicotinamide adenine dinucleotide - reduced in the cytosol. Choline dehydrogenase (EC 1.1.1.1), encoded by WP_091102562.1.
- D-Alanine + H2O + O2 => Hydrogen peroxide + Ammonium + Pyruvate in the cytosol. D amino acid oxidase (EC 1.4.3.3), encoded by WP_055500937.1.
- L-Alanine + Reduced glutathione => Cys-Gly + 5 L Glutamyl L alanine in the cytosol. G glutamyltransferase (EC 2.3.2.2), encoded by WP_091100920.1.
- H+ + Ammonium hydroxide <=> H2O + Ammonium in the cytosol. NH4OH dissociation, no gene assigned.

Genes: WP_091103668.1, WP_091102562.1, WP_055500937.1, WP_091100920.1

Subsystem: Other Amino Acid Metabolism